Organism: Pseudarthrobacter sulfonivorans. Proteins placed by automatic annotation (unreviewed entries).

Sub-pathway: GDP-L-fucose from GDP-alpha-D-mannose
Step 2 of 2: GDP-L-fucose synthase (EC 1.1.1.271). Genes: fcl (AU252_15480, A0A0U3GT60)
  GDP-beta-L-fucose + NADP(+) = GDP-4-dehydro-alpha-D-rhamnose + NADPH + H(+) [RHEA:18885]

Pathway: GDP-L-fucose biosynthesis via de novo pathway (nucleotide-sugar biosynthesis) in Pseudarthrobacter sulfonivorans.
